Aromatic Compound degradation in Flavobacterium antarcticum DSM 19726
Subsystem of EMBL GEMs Flavobacterium antarcticum DSM 19726, a genome-scale metabolic model of Flavobacterium antarcticum DSM 19726. It holds 6 reactions and 2 genes.
The model file names no subsystems; reactions are grouped by the subsystem or pathway that their identifiers have in BiGG, VMH, KEGG or MetaCyc, so a group may be only a fragment of its pathway.

- 4-Hydroxybenzoate + ATP + Coenzyme A → AMP + Diphosphate + 4 hydroxybenoyl CoA in the cytosol. 4-hydroxybenzoate--coenzyme A ligase (EC 6.2.1.27), encoded by WP_022827141.1.
- 4-Hydroxybenzoate + Succinyl-CoA ⇌ Succinate + 4 hydroxybenoyl CoA in the cytosol. Succinyl:4-hydroxybenzoate CoA transferase, encoded by WP_026718696.1.
- 4 H+ + Succinyl-CoA + Benzoate ⇌ Succinate + Benzoyl-CoA in the cytosol. Succinyl:benzoate CoA transferase, encoded by WP_026718696.1.
- Nicotinamide adenine dinucleotide + Benzyl alcohol ⇌ H+ + Nicotinamide adenine dinucleotide - reduced + Benzaldehyde in the cytosol. Benzyl alcohol dehydrogenase (EC 1.1.1.90), no gene assigned.
- H2O + Nicotinamide adenine dinucleotide + Benzaldehyde → 2 H+ + Nicotinamide adenine dinucleotide - reduced + Benzoate in the cytosol. Benzaldehyde dehydrogenase (EC 1.2.1.29), no gene assigned.
- ATP + Coenzyme A + 4 H+ + Benzoate → AMP + Diphosphate + Benzoyl-CoA in the cytosol. Benzoate CoA ligase (EC 6.2.1.25), encoded by WP_022827141.1.